Pathway: Monobactam biosynthesis - Altererythrobacter arenosus
KEGG pathway altc00261
Organism: Altererythrobacter arenosus (Prokaryotes > Bacteria > Alphaproteobacteria > Altererythrobacter)
The steps and any description are KEGG's general ones. This genome's genes are matched to them by orthology.
Only part of this genome's gene assignments is listed here.
Class: Metabolism > Biosynthesis of other secondary metabolites

## Reactions
  Sulfate => Adenylyl sulfate. ATP + Sulfate <=> Diphosphate + Adenylyl sulfate (R00529, EC 2.7.7.4). Catalysed by bifunctional enzyme CysN/CysC: cysN (P7228_00900); sulfate adenylyltransferase subunit 2: cysD (P7228_00895).
  Pyruvate + L-Aspartate 4-semialdehyde => (2S,4S)-4-Hydroxy-2,3,4,5-tetrahydrodipicolinate. L-Aspartate 4-semialdehyde + Pyruvate <=> (2S,4S)-4-Hydroxy-2,3,4,5-tetrahydrodipicolinate + H2O (R10147, EC 4.3.3.7). Catalysed by 4-hydroxy-tetrahydrodipicolinate synthase: dapA (P7228_12070).
  (2S,4S)-4-Hydroxy-2,3,4,5-tetrahydrodipicolinate => 2,3,4,5-Tetrahydrodipicolinate. 2,3,4,5-Tetrahydrodipicolinate + NAD+ + H2O <=> (2S,4S)-4-Hydroxy-2,3,4,5-tetrahydrodipicolinate + NADH + H+ (R04198, EC 1.17.1.8). Catalysed by 4-hydroxy-tetrahydrodipicolinate reductase: dapB (P7228_08390).
  (2S,4S)-4-Hydroxy-2,3,4,5-tetrahydrodipicolinate => 2,3,4,5-Tetrahydrodipicolinate. 2,3,4,5-Tetrahydrodipicolinate + NADP+ + H2O <=> (2S,4S)-4-Hydroxy-2,3,4,5-tetrahydrodipicolinate + NADPH + H+ (R04199, EC 1.17.1.8). Catalysed by 4-hydroxy-tetrahydrodipicolinate reductase: dapB.
